16bestgem Ectocarpus fasciculatus MALE: L-proline biosynthesis I
Organism: Ectocarpus fasciculatus
4 reactions and 11 genes.

reaction | equation | compartment | EC | gene rule | PMID
ATP:L-glutamate 5-phosphotransferase | L-glutamate + ATP -> γ-L-glutamyl 5-phosphate + ADP | cytosol | - | (E_fasciculatus_M_contig79_17462_1) or (E_fasciculatus_M_contig211_7105_1) | -
L-Glutamate-5-semialdehyde:NADP+ 5-oxidoreductase (phosphorylationg) | γ-L-glutamyl 5-phosphate + NADPH + H+ -> L-glutamate-5-semialdehyde + phosphate + NADP+ | cytosol | - | E_fasciculatus_M_contig79_17462_1 | -
L-glutamate 5-semialdehyde dehydratase (spontaneous) | H+ + H2O + (S)-1-pyrroline-5-carboxylate <-> L-glutamate-5-semialdehyde | cytosol | - | - | -
L-Proline:NAD+ 5-oxidoreductase | (S)-1-pyrroline-5-carboxylate + NAD(P)H + 2 H+ -> L-proline + NAD(P)+ | cytosol | - | (E_fasciculatus_M_contig363_11543_1 and E_fasciculatus_M_contig435_13100_1 and E_fasciculatus_M_contig86_18175_1 and E_fasciculatus_M_contig435_13091_1) or (E_fasciculatus_M_contig75_17203_1) or (E_fasciculatus_M_contig363_11543_1 and E_fasciculatus_M_contig435_13100_1 and E_fasciculatus_M_contig435_13091_1) or (E_fasciculatus_M_contig86_18175_1) or (E_fasciculatus_M_contig363_11543_1) or (E_fasciculatus_M_contig435_13100_1) or (E_fasciculatus_M_contig75_17205_1 and E_fasciculatus_M_contig75_17206_1) or (E_fasciculatus_M_contig435_13091_1) or (E_fasciculatus_M_contig763_17294_1) or (E_fasciculatus_M_contig194_6088_1) | -

Genes: E_fasciculatus_M_contig79_17462_1, E_fasciculatus_M_contig211_7105_1, E_fasciculatus_M_contig363_11543_1, E_fasciculatus_M_contig435_13100_1, E_fasciculatus_M_contig86_18175_1, E_fasciculatus_M_contig435_13091_1, E_fasciculatus_M_contig75_17203_1, E_fasciculatus_M_contig75_17205_1, E_fasciculatus_M_contig75_17206_1, E_fasciculatus_M_contig763_17294_1, E_fasciculatus_M_contig194_6088_1